Molybdopterin biosynthesis in Notothenia coriiceps

Class: Cofactor biosynthesis. Proteins placed by automatic annotation (unreviewed entries).

Member: molybdopterin molybdotransferase (EC 2.10.1.1); molybdopterin adenylyltransferase (EC 2.7.7.75). Genes: gphnb (A0A6I9NAL1), LOC104967911 (A0A6I9Q6I1)
  adenylyl-molybdopterin + molybdate = Mo-molybdopterin + AMP + H(+) [RHEA:35047]
  molybdopterin + ATP + H(+) = adenylyl-molybdopterin + diphosphate [RHEA:31331]
Member: molybdopterin-synthase adenylyltransferase (EC 2.7.7.80); molybdopterin synthase sulfurtransferase (EC 2.8.1.11). Genes: mocs3 (A0A6I9PCA6)
  [molybdopterin-synthase sulfur-carrier protein]-C-terminal Gly-Gly + ATP + H(+) = [molybdopterin-synthase sulfur-carrier protein]-C-terminal Gly-Gly-AMP + diphosphate [RHEA:43616]
  [molybdopterin-synthase sulfur-carrier protein]-C-terminal Gly-Gly-AMP + S-sulfanyl-L-cysteinyl-[cysteine desulfurase] + AH2 = [molybdopterin-synthase sulfur-carrier protein]-C-terminal-Gly-aminoethanethioate + L-cysteinyl-[cysteine desulfurase] + A + AMP + 2 H(+) [RHEA:48612]
Member: cyclic pyranopterin monophosphate synthase (EC 4.6.1.17); GTP 3',8-cyclase (EC 4.1.99.22). Genes: mocs1 (A0A6I9P0I8)
  (8S)-3',8-cyclo-7,8-dihydroguanosine 5'-triphosphate = cyclic pyranopterin phosphate + diphosphate [RHEA:49580]
  GTP + AH2 + S-adenosyl-L-methionine = (8S)-3',8-cyclo-7,8-dihydroguanosine 5'-triphosphate + 5'-deoxyadenosine + L-methionine + A + H(+) [RHEA:49576]
Other members. Genes: LOC104950079 (A0A6I9NAN4)
